Thiamine metabolism - Natronosporangium hydrolyticum
KEGG pathway nhy00730
Organism: Natronosporangium hydrolyticum (Prokaryotes > Bacteria > Actinomycetota > Natronosporangium)
Derived from the reference map by orthology, which does not show that the pathway is active here.
Only part of this genome's gene assignments is listed here.
Class: Metabolism > Metabolism of cofactors and vitamins

[Thiamine biosynthesis, prokaryotes, AIR (+ DXP/glycine) => TMP/TPP (module M00895, partly present)]
(1) Sulfur-carrier protein => Adenylyl-[sulfur-carrier protein]. Reaction R07459.
(2) Adenylyl-[sulfur-carrier protein] => Thiocarboxy-[sulfur-carrier protein]. Reaction R07461.
(3) New starting compound: Glycine => Iminoglycine. Glycine + Oxygen <=> Iminoglycine + Hydrogen peroxide (R07463, EC 1.4.3.19). Catalysed by glycine oxidase: thiO (JQS43_19960).
(4) 1-Deoxy-D-xylulose 5-phosphate + Iminoglycine + Thiocarboxy-[sulfur-carrier protein] => 2-[(2R,5Z)-2-Carboxy-4-methylthiazol-5(2H)-ylidene]ethyl phosphate. 1-Deoxy-D-xylulose 5-phosphate + Iminoglycine + Thiocarboxy-[sulfur-carrier protein] <=> 2-[(2R,5Z)-2-Carboxy-4-methylthiazol-5(2H)-ylidene]ethyl phosphate + Sulfur-carrier protein + 2 H2O (R10247, EC 2.8.1.10). Catalysed by thiazole synthase: JQS43_19950.
(5) 2-[(2R,5Z)-2-Carboxy-4-methylthiazol-5(2H)-ylidene]ethyl phosphate => 2-(2-Carboxy-4-methylthiazol-5-yl)ethyl phosphate. Reaction R09977.
(6) New starting compound: Aminoimidazole ribotide => 4-Amino-2-methyl-5-(phosphooxymethyl)pyrimidine. Aminoimidazole ribotide + S-Adenosyl-L-methionine <=> 4-Amino-2-methyl-5-(phosphooxymethyl)pyrimidine + 5'-Deoxyadenosine + L-Methionine + Formate + CO (R03472, EC 4.1.99.17). Catalysed by phosphomethylpyrimidine synthase: thiC (JQS43_19935).
(7) 4-Amino-2-methyl-5-(phosphooxymethyl)pyrimidine => 4-Amino-5-hydroxymethyl-2-methylpyrimidine diphosphate. ATP + 4-Amino-2-methyl-5-(phosphooxymethyl)pyrimidine <=> ADP + 4-Amino-5-hydroxymethyl-2-methylpyrimidine diphosphate (R04509, EC 2.7.4.7). Catalysed by hydroxymethylpyrimidine/phosphomethylpyrimidine kinase: thiD (JQS43_19940).
(8) 4-Amino-5-hydroxymethyl-2-methylpyrimidine diphosphate + 2-(2-Carboxy-4-methylthiazol-5-yl)ethyl phosphate => Thiamin monophosphate. 4-Amino-5-hydroxymethyl-2-methylpyrimidine diphosphate + 2-(2-Carboxy-4-methylthiazol-5-yl)ethyl phosphate <=> Thiamin monophosphate + Diphosphate + CO2 (R10712, EC 2.5.1.3). Catalysed by thiamine-phosphate pyrophosphorylase: JQS43_19945, thiE (JQS43_19965).
(9) Thiamin monophosphate => Thiamin diphosphate. ATP + Thiamin monophosphate <=> ADP + Thiamin diphosphate (R00617, EC 2.7.4.16). Catalysed by thiamine-monophosphate kinase: JQS43_18630.

[Thiamine salvage pathway, HMP/HET => TMP (module M00899, partly present)]
(1) 5-(2-Hydroxyethyl)-4-methylthiazole => 4-Methyl-5-(2-phosphooxyethyl)thiazole. Reaction R04448.
(2) New starting compound: 4-Amino-5-hydroxymethyl-2-methylpyrimidine => 4-Amino-2-methyl-5-(phosphooxymethyl)pyrimidine. ATP + 4-Amino-5-hydroxymethyl-2-methylpyrimidine <=> ADP + 4-Amino-2-methyl-5-(phosphooxymethyl)pyrimidine (R03471, EC 2.7.1.49). Catalysed by hydroxymethylpyrimidine/phosphomethylpyrimidine kinase: thiD.
(3) 4-Amino-2-methyl-5-(phosphooxymethyl)pyrimidine => 4-Amino-5-hydroxymethyl-2-methylpyrimidine diphosphate. Reaction R04509 (thiD), as in step 7 of module M00895.
(4) 4-Amino-5-hydroxymethyl-2-methylpyrimidine diphosphate + 4-Methyl-5-(2-phosphooxyethyl)thiazole => Thiamin monophosphate. 4-Amino-5-hydroxymethyl-2-methylpyrimidine diphosphate + 4-Methyl-5-(2-phosphooxyethyl)thiazole <=> Diphosphate + Thiamin monophosphate (R03223, EC 2.5.1.3). Catalysed by thiamine-phosphate pyrophosphorylase: JQS43_19945, thiE.

[Further reactions]
* Thiamin monophosphate => Thiamine. Thiamin monophosphate + H2O <=> Thiamine + Orthophosphate (R02135, EC 3.1.3.1, 3.1.3.100). Catalysed by alkaline phosphatase: JQS43_25040; ribosome biogenesis GTPase / thiamine phosphate phosphatase: rsgA (JQS43_04935), rsgA (JQS43_09115).
* Thiamin diphosphate => Thiamin monophosphate. Thiamin diphosphate + H2O <=> Thiamin monophosphate + Orthophosphate (R00615, EC 3.6.1.-). Catalysed by ribosome biogenesis GTPase / thiamine phosphate phosphatase: rsgA.
* Thiamin diphosphate => Thiamin triphosphate. Thiamin diphosphate + ADP <=> Thiamin triphosphate + AMP (R11319, EC 2.7.4.3). Catalysed by adenylate kinase: JQS43_04065, JQS43_11750.
* D-Glyceraldehyde 3-phosphate + Pyruvate => 1-Deoxy-D-xylulose 5-phosphate. Pyruvate + D-Glyceraldehyde 3-phosphate <=> 1-Deoxy-D-xylulose 5-phosphate + CO2 (R05636, EC 2.2.1.7). Catalysed by 1-deoxy-D-xylulose-5-phosphate synthase: JQS43_17225.
* [Enzyme]-cysteine + L-Cysteine => [Enzyme]-S-sulfanylcysteine. [Enzyme]-cysteine + L-Cysteine <=> [Enzyme]-S-sulfanylcysteine + L-Alanine (R07460, EC 2.8.1.7). Catalysed by cysteine desulfurase: JQS43_18300, JQS43_19050.
